Organism: Mus musculus
Category: Metabolite Pathway / Disease
Propagated by homology from PW000057

Reactions:
1. Glyoxylic acid + L-Alanine <=> Glycine + Pyruvic acid; enzyme: Serine--pyruvate aminotransferase (Agxt); in Mitochondrial Matrix
2. Transport: Pyruvic acid [Cytosol] => Pyruvic acid [Mitochondrial Matrix]
3. Pyruvic acid + Adenosine triphosphate + Hydrogen carbonate => Oxalacetic acid + Phosphate + Adenosine diphosphate; enzyme: Pyruvate carboxylase, mitochondrial (Cad); EC 6.4.1.1; in Mitochondrial Matrix
4. Oxoglutaric acid + L-Alanine <=> Pyruvic acid + L-Glutamic acid; enzyme: Alanine aminotransferase 1 (Accsl); EC 2.6.1.2; in Cytosol
5. Adenosine triphosphate [Cytosol] + L-Alanine [Cytosol] + tRNA(Ala) [Cytosol] => Adenosine monophosphate [Cytosol] + Pyrophosphate [Mitochondrial Matrix] + L-Alanyl-tRNA(Ala) [Mitochondrial Matrix]; enzyme: Alanine--tRNA ligase, cytoplasmic (Aars1) in Mitochondrial Matrix, Alanine--tRNA ligase, mitochondrial (Aars2) in Cytosol; EC 6.1.1.7

Linked pathways:
Selenoamino Acid Metabolism (SMP0063587) via L-Alanine; Citric Acid Cycle (SMP0063477) via Oxalacetic acid

Proteins:
Alanine--tRNA ligase, cytoplasmic (Aars1, Q8BGQ7); Serine--pyruvate aminotransferase, mitochondrial (Agxt, O35423); CAD protein (Cad, B2RQC6); Probable inactive 1-aminocyclopropane-1-carboxylate synthase-like protein 2 (Accsl, Q3UX83); Alanine--tRNA ligase, mitochondrial (Aars2, Q14CH7)

Metabolites:
Adenosine diphosphate; Adenosine monophosphate; Adenosine triphosphate; Glycine; Glyoxylic acid; Hydrogen carbonate; L-Alanine; L-Glutamic acid; Oxalacetic acid; Oxoglutaric acid; Phosphate; Pyrophosphate; Pyruvic acid

Summary:
Type I primary hyperoxaluria (Glycolicaciduria) is caused by mutation in the gene encoding alanine-glyoxylate aminotransferase (AGXT). AGXT normally catalyzes the reaction from L-serine and pyruvate to 3-hydroxypyruvate and L-alanine and the reaction from L-alanine and glyoxylate to pyruvate and glycine. A defect in AGXT results in accumulation of glycolic acid, glyoxylic acid, and oxalate in urine. Symptoms include hematuria, myocarditis, nephrocalcinosis, peripheral neuropathy, and renal failure.

References:
PMID 20301460, PMID 16141072, PMID 15489334, PMID 16139798, PMID 15122758, PMID 21183079, PMID 12920182, PMID 22362781, PMID 19468303, PMID 11225057

Pathway: Primary Hyperoxaluria Type I (SMP0120543, PW121799)